5-phospho-alpha-D-ribose 1-diphosphate biosynthesis in Camarhynchus parvulus

Class: Metabolic intermediate biosynthesis. Proteins placed by automatic annotation (unreviewed entries).

Sub-pathway: 5-phospho-alpha-D-ribose 1-diphosphate from D-ribose 5-phosphate (route I)
Step 1 of 1: ribose-phosphate diphosphokinase (EC 2.7.6.1). Genes: PRPS2 (A0A8C3M730)
  D-ribose 5-phosphate + ATP = 5-phospho-alpha-D-ribose 1-diphosphate + AMP + H(+) [RHEA:15609]

Not placed at a step:
Other members. Genes: PRPS1 (A0A8C3MZP5)
